L-proline biosynthesis in Pseudoduganella guangdongensis

Class: Amino-acid biosynthesis. Proteins placed by automatic annotation (unreviewed entries).

Sub-pathway: L-glutamate 5-semialdehyde from L-glutamate
Step 1 of 2: glutamate 5-kinase (EC 2.7.2.11). Genes: proB (GTP41_04940, A0A6N9HD03)
  L-glutamate + ATP = L-glutamyl 5-phosphate + ADP [RHEA:14877]
Step 2 of 2: glutamate-5-semialdehyde dehydrogenase (EC 1.2.1.41). Genes: proA (GTP41_00680, A0A6N9HAY9)
  L-glutamate 5-semialdehyde + phosphate + NADP(+) = L-glutamyl 5-phosphate + NADPH + H(+) [RHEA:19541]

Sub-pathway: L-proline from L-glutamate 5-semialdehyde
Step 1 of 1: pyrroline-5-carboxylate reductase (EC 1.5.1.2). Genes: proC (GTP41_15590, A0A6N9HJK6)
  L-proline + NADP(+) = (S)-1-pyrroline-5-carboxylate + NADPH + 2 H(+) [RHEA:14109]
  L-proline + NAD(+) = (S)-1-pyrroline-5-carboxylate + NADH + 2 H(+) [RHEA:14105]
